Peptidoglycan biosynthesis in Rickettsia montanensis str. OSU 85-930

Class: Cell wall biogenesis. Proteins placed by automatic annotation (unreviewed entries).

Member: D-alanine--D-alanine ligase (EC 6.3.2.4). Genes: ddl (MCI_05875, H8KCR1)
  2 D-alanine + ATP = D-alanyl-D-alanine + ADP + phosphate + H(+) [RHEA:11224]
Member: UDP-N-acetylmuramate dehydrogenase (EC 1.3.1.98). Genes: murB (MCI_05870, H8KCR0)
  UDP-N-acetyl-alpha-D-muramate + NADP(+) = UDP-N-acetyl-3-O-(1-carboxyvinyl)-alpha-D-glucosamine + NADPH + H(+) [RHEA:12248]
Member: UDP-N-acetylmuramoyl-L-alanine--D-glutamate ligase (EC 6.3.2.9). Genes: murD (MCI_07015, H8KA70)
  UDP-N-acetyl-alpha-D-muramoyl-L-alanine + D-glutamate + ATP = UDP-N-acetyl-alpha-D-muramoyl-L-alanyl-D-glutamate + ADP + phosphate + H(+) [RHEA:16429]
Member: UDP-N-acetylglucosamine 1-carboxyvinyltransferase (EC 2.5.1.7). Genes: murA (MCI_01620, H8KBK2)
  phosphoenolpyruvate + UDP-N-acetyl-alpha-D-glucosamine = UDP-N-acetyl-3-O-(1-carboxyvinyl)-alpha-D-glucosamine + phosphate [RHEA:18681]
Member: UDP-N-acetylmuramate--L-alanine ligase (EC 6.3.2.8). Genes: murC (MCI_05865, H8KCQ9)
  UDP-N-acetyl-alpha-D-muramate + L-alanine + ATP = UDP-N-acetyl-alpha-D-muramoyl-L-alanine + ADP + phosphate + H(+) [RHEA:23372]
Member: UDP-N-acetylmuramoyl-L-alanyl-D-glutamate--2,6-diaminopimelate ligase (EC 6.3.2.13). Genes: murE (MCI_01765, H8KBM9)
  UDP-N-acetyl-alpha-D-muramoyl-L-alanyl-D-glutamate + meso-2,6-diaminopimelate + ATP = UDP-N-acetyl-alpha-D-muramoyl-L-alanyl-gamma-D-glutamyl-meso-2,6-diaminopimelate + ADP + phosphate + H(+) [RHEA:23676]
Member: peptidoglycan glycosyltransferase (EC 2.4.99.28). Genes: MCI_03475 (H8KAH2), MCI_05475 (H8KCB9), mrdB (MCI_06080, H8KD30)
  [GlcNAc-(1->4)-Mur2Ac(oyl-L-Ala-gamma-D-Glu-L-Lys-D-Ala-D-Ala)](n)-di-trans,octa-cis-undecaprenyl diphosphate + beta-D-GlcNAc-(1->4)-Mur2Ac(oyl-L-Ala-gamma-D-Glu-L-Lys-D-Ala-D-Ala)-di-trans,octa-cis-undecaprenyl diphosphate = [GlcNAc-(1->4)-Mur2Ac(oyl-L-Ala-gamma-D-Glu-L-Lys-D-Ala-D-Ala)](n+1)-di-trans,octa-cis-undecaprenyl diphosphate + di-trans,octa-cis-undecaprenyl diphosphate + H(+) [RHEA:23708]
Member: UDP-N-acetylmuramoyl-tripeptide--D-alanyl-D-alanine ligase (EC 6.3.2.10). Genes: murF (MCI_01760, H8KBM8)
  D-alanyl-D-alanine + UDP-N-acetyl-alpha-D-muramoyl-L-alanyl-gamma-D-glutamyl-meso-2,6-diaminopimelate + ATP = UDP-N-acetyl-alpha-D-muramoyl-L-alanyl-gamma-D-glutamyl-meso-2,6-diaminopimeloyl-D-alanyl-D-alanine + ADP + phosphate + H(+) [RHEA:28374]
Member: phospho-N-acetylmuramoyl-pentapeptide-transferase (EC 2.7.8.13). Genes: mraY (MCI_01755, H8KBM7)
  UDP-N-acetyl-alpha-D-muramoyl-L-alanyl-gamma-D-glutamyl-meso-2,6-diaminopimeloyl-D-alanyl-D-alanine + di-trans,octa-cis-undecaprenyl phosphate = di-trans,octa-cis-undecaprenyl diphospho-N-acetyl-alpha-D-muramoyl-L-alanyl-D-glutamyl-meso-2,6-diaminopimeloyl-D-alanyl-D-alanine + UMP [RHEA:28386]
Member: undecaprenyldiphospho-muramoylpentapeptide beta-N-acetylglucosaminyltransferase (EC 2.4.1.227). Genes: murG (MCI_07025, H8KA72)
  di-trans,octa-cis-undecaprenyl diphospho-N-acetyl-alpha-D-muramoyl-L-alanyl-D-glutamyl-meso-2,6-diaminopimeloyl-D-alanyl-D-alanine + UDP-N-acetyl-alpha-D-glucosamine = di-trans,octa-cis-undecaprenyl diphospho-[N-acetyl-alpha-D-glucosaminyl-(1->4)]-N-acetyl-alpha-D-muramoyl-L-alanyl-D-glutamyl-meso-2,6-diaminopimeloyl-D-alanyl-D-alanine + UDP + H(+) [RHEA:31227]
Other members. Genes: murJ (MCI_01700, H8KBL8)
